MapMan bin: RNA biosynthesis > DNA-dependent RNA polymerase (Pol) complexes > Pol I catalytic components > subunit 1
Species: Aegilops tauschii
Database: MapMan bin assignment (PLAZA 5.0)
Identifier: 15.1.1.1
Parent bin: RNA biosynthesis > DNA-dependent RNA polymerase (Pol) complexes > Pol I catalytic components

Genes assigned to this bin (1):
- AET5Gv21149400
